AMP biosynthesis via de novo pathway in Hyalomma excavatum

Class: Purine metabolism. Proteins placed by automatic annotation (unreviewed entries).

Sub-pathway: AMP from IMP
Step 1 of 2: adenylosuccinate synthase (EC 6.3.4.4). Genes: A0A131X9K2
  IMP + L-aspartate + GTP = N(6)-(1,2-dicarboxyethyl)-AMP + GDP + phosphate + 2 H(+) [RHEA:15753]
Step 2 of 2: adenylosuccinate lyase (EC 4.3.2.2). Genes: A0A131XAM4
  N(6)-(1,2-dicarboxyethyl)-AMP = fumarate + AMP [RHEA:16853]
  (2S)-2-[5-amino-1-(5-phospho-beta-D-ribosyl)imidazole-4-carboxamido]succinate = 5-amino-1-(5-phospho-beta-D-ribosyl)imidazole-4-carboxamide + fumarate [RHEA:23920]
